Cyanoamino acid metabolism - Luteibacter sp. E-22
KEGG pathway luz00460
Organism: Luteibacter sp. E-22 (Prokaryotes > Bacteria > other Gammaproteobacteria > Luteibacter)
The steps and any description are KEGG's general ones. This genome's genes are matched to them by orthology.
Only part of this genome's gene assignments is listed here.
Class: Metabolism > Metabolism of other amino acids

Reactions
Glycine <=> L-Serine. 5,10-Methylenetetrahydrofolate + Glycine + H2O <=> Tetrahydrofolate + L-Serine (R00945, EC 2.1.2.1). Catalysed by glycine hydroxymethyltransferase: glyA (ACN9M2_15150).
